Glycerophospholipid metabolism in Limosilactobacillus coleohominis 101-4-CHN

Class: Membrane lipid metabolism. Proteins placed by automatic annotation (unreviewed entries).

Member: glycerol-3-phosphate dehydrogenase [NAD(P)(+)] (EC 1.1.1.94); glycerol-3-phosphate dehydrogenase (NAD(+)) (EC 1.1.1.8). Genes: gpsA (HMPREF0501_01142, C7XW77)
  sn-glycerol 3-phosphate + NAD(+) = dihydroxyacetone phosphate + NADH + H(+) [RHEA:11092]
  sn-glycerol 3-phosphate + NADP(+) = dihydroxyacetone phosphate + NADPH + H(+) [RHEA:11096]
